External stimuli response > symbiont > symbiosis signalling pathway > CCaMK-IPD3 kinase complex > component IPD3/CYCLOPS
Hordeum vulgare, MapMan bin assignment (PLAZA 5.0)

Identifier: 26.10.1.5.2
Parent bin: External stimuli response > symbiont > symbiosis signalling pathway > CCaMK-IPD3 kinase complex

Genes assigned to this bin (1):
- Horvu_MOREX_7H01G042800
